D-glycero-D-manno-heptose 7-phosphate biosynthesis in Thioalkalivibrio halophilus

Class: Carbohydrate biosynthesis. Proteins placed by automatic annotation (unreviewed entries).

Sub-pathway: D-glycero-alpha-D-manno-heptose 7-phosphate and D-glycero-beta-D-manno-heptose 7-phosphate from sedoheptulose 7-phosphate
Step 1 of 1: D-sedoheptulose-7-phosphate isomerase (EC 5.3.1.28). Genes: gmhA (B1A74_06485, A0A1V2ZYU7)
  2 D-sedoheptulose 7-phosphate = D-glycero-alpha-D-manno-heptose 7-phosphate + D-glycero-beta-D-manno-heptose 7-phosphate [RHEA:27489]
